L-threonine biosynthesis in Spirosoma linguale DSM 74

Class: Amino-acid biosynthesis. Proteins placed by automatic annotation (unreviewed entries).

Sub-pathway: L-threonine from L-aspartate
Step 1 of 5: aspartate kinase (EC 2.7.2.4). Genes: Slin_5565 (D2QRU9), Slin_5632 (D2QS15)
  L-aspartate + ATP = 4-phospho-L-aspartate + ADP [RHEA:23776]
Step 1 of 5: aspartate kinase (EC 2.7.2.4); homoserine dehydrogenase (EC 1.1.1.3). Genes: Slin_4514 (D2QMT1)
  L-aspartate + ATP = 4-phospho-L-aspartate + ADP [RHEA:23776]
  L-homoserine + NAD(+) = L-aspartate 4-semialdehyde + NADH + H(+) [RHEA:15757]
  L-homoserine + NADP(+) = L-aspartate 4-semialdehyde + NADPH + H(+) [RHEA:15761]
Step 2 of 5: aspartate-semialdehyde dehydrogenase (EC 1.2.1.11). Genes: asd (Slin_5364, D2QEY8)
  L-aspartate 4-semialdehyde + phosphate + NADP(+) = 4-phospho-L-aspartate + NADPH + H(+) [RHEA:24284]
Step 4 of 5: homoserine kinase (EC 2.7.1.39). Genes: thrB (Slin_6218, D2QTP5)
  L-homoserine + ATP = O-phospho-L-homoserine + ADP + H(+) [RHEA:13985]
Step 5 of 5: threonine synthase (EC 4.2.3.1). Genes: Slin_5522 (D2QG25)
  O-phospho-L-homoserine + H2O = L-threonine + phosphate [RHEA:10840]
